NADH dehydrogenase in Methylovulum psychrotolerans HV10 M2

Genome GCF_002209385.1 (Gammaproteobacteria); 6 of 15 orthologous groups present.

- NuoM, NADH:ubiquinone oxidoreductase subunit 4 (chain M) (COG1008; EC 7.1.1.2): CEK71_RS12940 (WP_088619774.1, 518 aa), CEK71_RS13115 (WP_088619806.1, 487 aa), CEK71_RS20145 (WP_232463701.1, 536 aa)
- NuoL, Membrane H+-translocase/NADH:ubiquinone oxidoreductase subunit 5 (chain L)/Multisubunit Na+/H+ antiporter, MnhA subunit (COG1009; EC 7.1.1.2): CEK71_RS02710 (WP_088617943.1, 637 aa), CEK71_RS11900 (WP_088619592.1, 502 aa)
- NuoG, NADH dehydrogenase/NADH:ubiquinone oxidoreductase 75 kD subunit (chain G) (COG1034; EC 7.1.1.2): CEK71_RS01425 (WP_088617712.1, 238 aa)
- NuoI, Formate hydrogenlyase subunit 6/NADH:ubiquinone oxidoreductase 23 kD subunit (chain I) (COG1143; EC 7.1.1.2): CEK71_RS06465 (WP_088618617.1, 105 aa), CEK71_RS08525 (WP_088618996.1, 82 aa)
- NuoF, NADH:ubiquinone oxidoreductase, NADH-binding 51 kD subunit (chain F) (COG1894; EC 7.1.1.2): CEK71_RS01430 (WP_088617713.1, 595 aa), CEK71_RS07715 (WP_088618850.1, 512 aa)
- NuoE, NADH:ubiquinone oxidoreductase 24 kD subunit (chain E) (COG1905; EC 7.1.1.2): CEK71_RS01430 (WP_088617713.1, 595 aa), CEK71_RS07720 (WP_088618851.1, 158 aa)
Not found in this genome: NuoB (COG0377), NuoD (COG0649), NuoK (COG0713), NuoA (COG0838), NuoJ (COG0839), NuoC (COG0852), NuoH (COG1005), NuoN (COG1007), NDUFA12 (COG3761)
